Organism: Amycolatopsis pithecellobii. Proteins placed by automatic annotation (unreviewed entries).

Sub-pathway: L-homocysteine from S-adenosyl-L-homocysteine
Step 1 of 1: adenosylhomocysteinase (EC 3.13.2.1). Genes: ahcY (GKO32_09190, A0A6N7Z4J0)
  S-adenosyl-L-homocysteine + H2O = L-homocysteine + adenosine [RHEA:21708]

Pathway: L-homocysteine biosynthesis (amino-acid biosynthesis) in Amycolatopsis pithecellobii.
